Pathway: Homologous recombination - Petaurus breviceps papuanus (sugar glider)
KEGG pathway pbrv03440
Organism: Petaurus breviceps papuanus (sugar glider) (Eukaryotes > Animals > Mammals > other Metatheria)
Genes are placed on KEGG's reference pathway by orthology. The organism may not use every step.
Class: Genetic Information Processing > Replication and repair

Interactions and regulation (reference wiring, genes placed by orthology)
* Key: -> activation, -| inhibition, => induced expression, =| repressed expression, --- binding, -+- dissociation, ..> indirect effect, -/- lost interaction, ... state change.
* ATM phosphorylates BRCA1
* BRCA1 --- BRIP1; BARD1; RBBP8; PALB2; ABRAXAS1/138176494 [FAM175A]
* BRCA1 is linked to BRCA2 and SEM1 (relation type not given)
* RBBP8 --- MRE11
* BRCA2 --- SEM1
* PALB2 --- BRCA2
* RAD50 --- MRE11; RBBP8
* RAD50 is linked to NBN (relation type not given)
* BABAM1 --- BABAM2; 138142657 [BRCC3]; ABRAXAS1/138176494 [FAM175A]
* BABAM1 is linked to UIMC1 (relation type not given)
* SYCP3 -| BRCA2

Genes
* PNPT1 (138148856): polyribonucleotide nucleotidyltransferase [K00962; EC 2.7.7.8]
* CDK1 (138172180): (RefSeq) cyclin-dependent kinase 1 [K02087; EC 2.7.11.22, 2.7.11.23]
* CDK2 (138154331): (RefSeq) cyclin-dependent kinase 2 isoform X1 [K02206; EC 2.7.11.22]
* MCM5 (138156623): DNA replication licensing factor MCM5 [K02209; EC 5.6.2.3]
* MCM7 (138142235): DNA replication licensing factor MCM7 [K02210; EC 5.6.2.3]
* MCM4 (138170519): DNA replication licensing factor MCM4 [K02212; EC 5.6.2.3]
* CHEK1 (138155438): (RefSeq) serine\/threonine-protein kinase Chk1 isoform X1 [K02216; EC 2.7.11.1]
* 138162614: LOW QUALITY PROTEIN: serine\/threonine-protein kinase Chk1-like [K02216; EC 2.7.11.1]
* POLD2 (138149042): DNA polymerase delta subunit 2 [K02328]
* MCM2 (138157995): DNA replication licensing factor MCM2 [K02540; EC 5.6.2.3]
* MCM3 (138147980): DNA replication licensing factor MCM3 [K02541; EC 5.6.2.3]
* MCM6 (138146121): DNA replication licensing factor MCM6 [K02542; EC 5.6.2.3]
* RAD1 (138167363): cell cycle checkpoint protein [K02830; EC 3.1.11.2]
* SSBP1 (138160680): single-strand DNA-binding protein [K03111]
* TOP3A (138161083): DNA topoisomerase III [K03165; EC 5.6.2.1]
* TOP3B (138171417): DNA topoisomerase III [K03165; EC 5.6.2.1]
* POLD3 (138148264): DNA polymerase delta subunit 3 [K03504]
* POLD4 (138144914): DNA polymerase delta subunit 4 [K03505]
* TP53 (138173979): tumor protein p53 [K04451]
* RAD51 (138175398): DNA repair protein RAD51 [K04482]
* ATM (138155317): (RefSeq) serine-protein kinase ATM [K04728; EC 2.7.11.1]
* ATR (138174378): (RefSeq) serine\/threonine-protein kinase ATR isoform X1 [K06640; EC 2.7.11.1]
* CHEK2 (138156450): (RefSeq) serine\/threonine-protein kinase Chk2 isoform X1 [K06641; EC 2.7.11.1]
* 138158784: cell cycle checkpoint protein [K06662]
* RPA1 (138162465): replication factor A1 [K07466]
* MLH1 (138158213): DNA mismatch repair protein MLH1 [K08734]
* MSH6 (138148816): DNA mismatch repair protein MSH6 [K08737]
* BRCA2 (138155323): breast cancer 2 susceptibility protein [K08775]
* MUS81 (138144869): crossover junction endonuclease MUS81 [K08991; EC 3.1.22.-]
* SLX4 (138175981): structure-specific endonuclease subunit SLX4 (BTB/POZ domain-containing protein 12) [K10484]
* HERC2 (138149724): E3 ubiquitin-protein ligase HERC2 [K10595; EC 2.3.2.26]
* BRCA1 (138145918): breast cancer type 1 susceptibility protein [K10605; EC 2.3.2.27]
* RAD18 (138158087): E3 ubiquitin-protein ligase RAD18 [K10627; EC 2.3.2.27]
* BARD1 (138151661): BRCA1-associated RING domain protein 1 [K10683]
* UBE2V1 (138149399): ubiquitin-conjugating enzyme E2 variant [K10704]
* UBE2V2 (138170521): ubiquitin-conjugating enzyme E2 variant [K10704]
* RECQL4 (138171430): ATP-dependent DNA helicase Q4 [K10730; EC 5.6.2.4]
* RPA2 (138154256): replication factor A2 [K10739]
* RPA3 (138166021): replication factor A3 [K10740]
* DNA2 (138148665): DNA replication ATP-dependent helicase/nuclease Dna2 [K10742; EC 5.6.2.3, 3.1.-.-]
* EXO1 (138143243): exonuclease 1 [K10746; EC 3.1.-.-]
* LIG1 (138173318): DNA ligase 1 [K10747; EC 6.5.1.1, 6.5.1.6, 6.5.1.7]
* MRE11 (138155036): double-strand break repair protein MRE11 [K10865]
* RAD50 (138173774): DNA repair protein RAD50 [K10866; EC 3.6.-.-]
* NBN (138160139): nibrin [K10867]
* RAD51C (138153765): RAD51-like protein 2 [K10870]
* RAD51D (138162603): RAD51-like protein 3 [K10871]
* RAD52 (138165927): DNA repair and recombination protein RAD52 [K10873]
* 138165030: DNA repair and recombination protein RAD54-like isoform X1 [K10875; EC 5.6.2.-]
* RAD54B (138160111): DNA repair and recombination protein RAD54B [K10877; EC 5.6.2.-]
* XRCC2 (138158210): DNA-repair protein XRCC2 [K10879]
* XRCC3 (138173739): DNA-repair protein XRCC3 [K10880]
* SEM1 (138166027): 26 proteasome complex subunit DSS1 [K10881]
* PALB2 (138162309): partner and localizer of BRCA2 [K10897]
* WRN (138174598): werner syndrome ATP-dependent helicase [K10900; EC 5.6.2.4]
* BLM (138169306): bloom syndrome protein [K10901; EC 5.6.2.4]
* RECQL5 (138152511): ATP-dependent DNA helicase Q5 [K10902; EC 5.6.2.4]
* ATRIP (138163151): ATR interacting protein [K10905]
* RMI1 (138174927): RecQ-mediated genome instability protein 1 [K10990]
* RAD9A (138144917): cell cycle checkpoint control protein RAD9A [K10994; EC 3.1.11.2]
* 138147363: histone H2A type 1-like [K11251]
* H2AZ1 (138165758): histone H2A.Z isoform X1 [K11251]
* PDS5A (138146346): sister chromatid cohesion protein PDS5 [K11267]
* PDS5B (138155414): sister chromatid cohesion protein PDS5 [K11267]
* 138147361: histone H1.4-like [K11275]
* 138149909: histone H1.4-like [K11275]
* 138150249: histone H1.4-like [K11275]
* 138142657: lys-63-specific deubiquitinase BRCC36-like isoform X1 [K11864; EC 3.4.19.-]
* BABAM2 (138149152): BRCA1-A complex subunit BRE [K12173]
* SLX1A (138142567): structure-specific endonuclease subunit SLX1 [K15078; EC 3.6.1.-]
* PIF1 (138169135): ATP-dependent DNA helicase PIF1 [K15255; EC 5.6.2.3]
* GEN1 (138169771): holliday junction resolvase GEN1/YEN1 [K15338; EC 3.1.-.-]
* BRIP1 (138153734): fanconi anemia group J protein [K15362; EC 5.6.2.3]
* RMI2 (138159583): RecQ-mediated genome instability protein 2 [K15365]
* PIAS4 (138160242): E3 SUMO-protein ligase PIAS4 [K16065; EC 2.3.2.27]
* SYCP3 (138166741): synaptonemal complex protein 3 [K19528]
* RBBP8 (138170443): DNA endonuclease RBBP8 [K20773; EC 3.1.-.-]
* ABRAXAS1 (138165071): BRCA1-A complex subunit Abraxas [K20774]
* 138176494: BRCA1-A complex subunit Abraxas [K20774]
* UIMC1 (138153493): BRCA1-A complex subunit RAP80 [K20775]
* BABAM1 (138172337): BRISC and BRCA1-A complex member 1 [K20776]
* MDC1 (138149948): mediator of DNA damage checkpoint protein 1 [K20780]
* TP53BP1 (138175457): tumor suppressor p53-binding protein 1 [K20915]
* NSMCE2 (138155917): E3 SUMO-protein ligase NSE2 [K22756; EC 2.3.2.-]
* FIGNL1 (138157926): fidgetin-like protein 1 [K22766; EC 5.6.2.-]
* SMC5 (138160407): structural maintenance of chromosomes protein 5 [K22803]
* SMC6 (138169768): structural maintenance of chromosomes protein 6 [K22804]
* SPIDR (138170511): DNA repair-scaffolding protein [K22806]
* NSMCE1 (138143066): non-structural maintenance of chromosomes element 1 [K22817; EC 2.3.2.27]
* NSMCE4A (138169570): non-structural maintenance of chromosomes element 4 [K22825]
* ZSWIM7 (138168591): zinc finger SWIM domain-containing protein 7 [K25770]
